Metabolic network bigg_iML1515 of Escherichia coli (strain K12): one group of reactions.

- Glutathione hydralase (periplasmic) (GTHRDHpp): glutathione + H2O => L-cysteinylglycine + L-glutamate [periplasmic space]. Genes: ggt
- 3-oxo-5,6-dehydrosuberyl-CoA thiolase (OXDHCOAT): CoA + 3-oxo-5,6-didehydrosuberyl-CoA => acetyl-CoA + 2,3-dehydroadipyl-CoA [cytoplasm]. Genes: paaG and paaJ
- Beta-ketoacyl-ACP synthase (KAS14): Acetyl-[pcp] + carboxyacetyl-[acyl-carrier protein] => acyl carrier protein + CO2 + acetoacetyl-[acp] [cytoplasm]. Genes: fabB or fabF
- Malonyl-CoA-ACP transacylase (MCOATA): malonyl-CoA + acyl carrier protein <=> CoA + carboxyacetyl-[acyl-carrier protein] [cytoplasm]. Genes: acpP and fabD
- UDP-3-O-(3-hydroxymyristoyl)glucosamine acyltransferase (U23GAAT): UDP-3-O-[(3R)-3-hydroxytetradecanoyl]-alpha-D-glucosamine + (3R)-3-Hydroxytetradecanoyl-[acyl-carrier protein] => acyl carrier protein + UDP-2-N,3-O-bis[(3R)-3-hydroxytetradecanoyl]-alpha-D-glucosamine [cytoplasm]. Genes: lpxD
- UDP-N-acetylglucosamine acyltransferase (UAGAAT): UDP-N-acetyl-alpha-D-glucosamine + (3R)-3-Hydroxytetradecanoyl-[acyl-carrier protein] <=> UDP-3-O-(3-hydroxytetradecanoyl)-N-acetylglucosamine + acyl carrier protein [cytoplasm]. Genes: acpP and lpxA
- 2-acyl-glycerophospho-ethanolamine acyltransferase (n-C18:0) (2AGPEAT180): ATP + octadecanoate + 2-octadecanoyl-sn-glycero-3-phosphoethanolamine zwitterion => diphosphate + AMP + 1,2-distearoylphosphatidylethanolamine [cytoplasm]. Genes: aas
- Acetyl-CoA C-acyltransferase (butanoyl-CoA) (r) (ACACT2r): acetyl-CoA + butanoyl-CoA <=> 3-oxohexanoyl-CoA + CoA [cytoplasm]. Genes: fadA or fadI
- Acetyl-CoA ACP transacylase (ACOATA): acetyl-CoA + acyl carrier protein <=> CoA + Acetyl-[pcp] [cytoplasm]. Genes: acpP and fabH
- 8-amino-7-oxononanoate synthase (AOXSr2): L-alanine + 6-carboxyhexanoyl-CoA => acyl carrier protein + CO2 + (8S)-8-amino-7-oxononanoate [cytoplasm]. Genes: bioF
- Glycine C-acetyltransferase (GLYAT): acetyl-CoA + glycine <=> (2S)-2-amino-3-oxobutanoate + CoA [cytoplasm]. Genes: kbl
- Homoserine O-succinyltransferase (HSST): succinyl-CoA + L-homoserine => CoA + O-succinyl-L-homoserine [cytoplasm]. Genes: metA
- 2-isopropylmalate synthase (IPPS): acetyl-CoA + 3-methyl-2-oxobutanoate + H2O => CoA + H(+) + (2S)-2-isopropylmalate [cytoplasm]. Genes: leuA
- 2-Oxobutanoate formate lyase (OBTFL): CoA + 2-oxobutanoate => propanoyl-CoA + formate [cytoplasm]. Genes: (grcA and pflA and pflB) or (pflA and pflB) or (pflA and tdcE)
- Phosphate acetyltransferase (PTA2): propanoyl-CoA + phosphate => CoA + propanoyl phosphate [cytoplasm]. Genes: pta
- Pyruvate formate lyase (PFL): CoA + pyruvate => acetyl-CoA + formate [cytoplasm]. Genes: (grcA and pflA and pflB) or (pflD and pflC) or (pflA and pflB) or (pflA and tdcE)
- Phosphotransacetylase (PTAr): acetyl-CoA + phosphate <=> CoA + acetyl phosphate [cytoplasm]. Genes: eutD or pta
- Serine O-acetyltransferase (SERAT): acetyl-CoA + L-serine <=> CoA + O-acetyl-L-serine [cytoplasm]. Genes: cysE
- Spermidine acetyltransferase (SPMDAT1): acetyl-CoA + spermidine => CoA + H(+) + N(1)-acetylspermidine [cytoplasm]. Genes: speG
- Spermidine acetyltransferase (N8) (SPMDAT2): acetyl-CoA + spermidine => CoA + N(8)-acetylspermidine + H(+) [cytoplasm]. Genes: speG
- Tetrahydrodipicolinate succinylase (THDPS): succinyl-CoA + (S)-2,3,4,5-tetrahydrodipicolinate + H2O => CoA + (S)-2-succinylamino-6-oxoheptanedioate [cytoplasm]. Genes: dapD
- D-glucose O-acetyltransferase (GLCATr): acetyl-CoA + D-glucose <=> CoA + 6-O-acetyl-beta-D-glucose [cytoplasm]. Genes: maa
- Beta-ketoacyl-ACP synthase (2) (KAS15): acetyl-CoA + carboxyacetyl-[acyl-carrier protein] => CoA + CO2 + acetoacetyl-[acp] [cytoplasm]. Genes: fabH
- Maltose O-acetyltransferase (MALTATr): acetyl-CoA + D-maltose <=> CoA + 1-O-acetylmaltose [cytoplasm]. Genes: maa
- Acetyl-CoA C-acyltransferase (decanoyl-CoA) (r) (ACACT5r): decanoyl-CoA + acetyl-CoA <=> CoA + 3-oxododecanoyl-CoA [cytoplasm]. Genes: fadA or fadI
- 3-oxoadipyl-CoA thiolase (3OXCOAT): 3-oxoadipyl-CoA + CoA => acetyl-CoA + succinyl-CoA [cytoplasm]. Genes: paaJ
- Acetyl-CoA C-acetyltransferase (ACACT1r): acetoacetyl-CoA + CoA <=> 2 acetyl-CoA [cytoplasm]. Genes: atoB or fadA or fadI
- Acetyl-CoA C-acyltransferase (hexanoyl-CoA) (r) (ACACT3r): 3-oxooctanoyl-CoA + CoA <=> hexanoyl-CoA + acetyl-CoA [cytoplasm]. Genes: fadA or fadI
- Acetyl-CoA C-acyltransferase (octanoyl-CoA) (r) (ACACT4r): octanoyl-CoA + acetyl-CoA <=> 3-oxodecanoyl-CoA + CoA [cytoplasm]. Genes: fadA or fadI
- Acetyl-CoA C-acyltransferase (dodecanoyl-CoA) (r) (ACACT6r): dodecanoyl-CoA + acetyl-CoA <=> 3-oxotetradecanoyl-CoA + CoA [cytoplasm]. Genes: fadA or fadI
- Acetyl-CoA C-acyltransferase (tetradecanoyl-CoA) (r) (ACACT7r): acetyl-CoA + tetradecanoyl-CoA <=> 3-oxohexadecanoyl-CoA + CoA [cytoplasm]. Genes: fadA or fadI
- Acetyl-CoA acyltransferase (hexadecanoyl-CoA), (r) (ACACT8r): acetyl-CoA + hexadecanoyl-CoA <=> 3-oxooctadecanoyl-CoA + CoA [cytoplasm]. Genes: fadA or fadI
- Acetyl-CoA:anthranilate acetyltransferase (ACANTHAT): acetyl-CoA + anthranilate => CoA + N-acetylanthranilate [cytoplasm]. Genes: nhoA
- Arginine succinyltransferase (AST): succinyl-CoA + L-arginine => CoA + N(2)-succinyl-L-arginine + H(+) [cytoplasm]. Genes: astA
- Citrate synthase (CS): acetyl-CoA + oxaloacetate + H2O => citrate + CoA + H(+) [cytoplasm]. Genes: gltA
- Glucosamine-1-phosphate N-acetyltransferase (G1PACT): acetyl-CoA + alpha-D-glucosamine 1-phosphate => CoA + N-acetyl-alpha-D-glucosamine 1-phosphate + H(+) [cytoplasm]. Genes: glmU
- DTDP-4-amino-4,6-dideoxy-D-glucose acetyltransferase (TDPADGAT): acetyl-CoA + dTDP-4-amino-4,6-dideoxy-alpha-D-glucose => CoA + dTDP-4-acetamido-4,6-dideoxy-alpha-D-galactose + H(+) [cytoplasm]. Genes: rffC
- Glycerol-3-phosphate acyltransferase (C16:0) (G3PAT160): sn-glycerol 3-phosphate + palmitoyl-[acyl-carrier protein] => acyl carrier protein + 1-hexadecanoyl-sn-glycero-3-phosphate [cytoplasm]. Genes: acpP and plsB
- Malate synthase (MALS): acetyl-CoA + glyoxylate + H2O => CoA + (S)-malate + H(+) [cytoplasm]. Genes: aceB or glcB
- 2-methylcitrate synthase (MCITS): propanoyl-CoA + oxaloacetate + H2O => CoA + 2-methylcitrate + H(+) [cytoplasm]. Genes: prpC
- N-acetylglutamate synthase (ACGS): acetyl-CoA + L-glutamate => CoA + N-acetyl-L-glutamate + H(+) [cytoplasm]. Genes: argA
- 2-acyl-glycerophospho-ethanolamine acyltransferase (n-C16:0) (2AGPEAT160): hexadecanoate + ATP + 2-hexadecanoyl-sn-glycero-3-phosphoethanolamine => diphosphate + AMP + 1,2-dihexadecanoyl-sn-glycero-3-phosphoethanolamine [cytoplasm]. Genes: aas
- 3-oxoacyl-[acyl-carrier-protein] synthase (n-C10:0) (3OAS100): carboxyacetyl-[acyl-carrier protein] + Octanoyl-ACP (n-C8:0ACP) => acyl carrier protein + CO2 + 3-Oxodecanoyl-[acyl-carrier protein] [cytoplasm]. Genes: fabB or fabF
- 3-oxoacyl-[acyl-carrier-protein] synthase (n-C12:0) (3OAS120): carboxyacetyl-[acyl-carrier protein] + Decanoyl-ACP (n-C10:0ACP) => acyl carrier protein + CO2 + 3-Oxododecanoyl-[acyl-carrier protein] [cytoplasm]. Genes: fabB or fabF
- 3-oxoacyl-[acyl-carrier-protein] synthase (n-C12:1) (3OAS121): Cis-dec-3-enoyl-[acyl-carrier protein] (n-C10:1) + carboxyacetyl-[acyl-carrier protein] => acyl carrier protein + CO2 + 3-oxo-cis-dodec-5-enoyl-[acyl-carrier protein] [cytoplasm]. Genes: fabB
- 3-oxoacyl-[acyl-carrier-protein] synthase (n-C14:0) (3OAS140): Dodecanoyl-[acyl-carrier protein] + carboxyacetyl-[acyl-carrier protein] => acyl carrier protein + CO2 + 3-Oxotetradecanoyl-[acyl-carrier protein] [cytoplasm]. Genes: fabB or fabF
- 3-oxoacyl-[acyl-carrier-protein] synthase (n-C14:1) (3OAS141): Cis-dodec-5-enoyl-[acyl-carrier protein] (n-C12:1) + carboxyacetyl-[acyl-carrier protein] => acyl carrier protein + CO2 + 3-oxo-cis-myristol-7-eoyl-[acyl-carrier protein] [cytoplasm]. Genes: fabB
- 3-oxoacyl-[acyl-carrier-protein] synthase (n-C16:0) (3OAS160): myristoyl-[acyl-carrier protein] + carboxyacetyl-[acyl-carrier protein] => acyl carrier protein + CO2 + 3-Oxohexadecanoyl-[acyl-carrier protein] [cytoplasm]. Genes: fabB or fabF
- 3-oxoacyl-[acyl-carrier-protein] synthase (n-C16:1) (3OAS161): Cis-tetradec-7-enoyl-[acyl-carrier protein] (n-C14:1) + carboxyacetyl-[acyl-carrier protein] => acyl carrier protein + CO2 + 3-oxo-cis-palm-9-eoyl-[acyl-carrier protein] [cytoplasm]. Genes: fabB
- 3-oxoacyl-[acyl-carrier-protein] synthase (n-C18:0) (3OAS180): palmitoyl-[acyl-carrier protein] + carboxyacetyl-[acyl-carrier protein] => acyl carrier protein + CO2 + 3-Oxooctadecanoyl-[acyl-carrier protein] [cytoplasm]. Genes: fabB or fabF
- 3-oxoacyl-[acyl-carrier-protein] synthase (n-C18:1) (3OAS181): carboxyacetyl-[acyl-carrier protein] + Cis-hexadec-9-enoyl-[acyl-carrier protein] (n-C16:1) => acyl carrier protein + CO2 + 3-oxo-cis-vacc-11-enoyl-[acyl-carrier protein] [cytoplasm]. Genes: fabF
- 3-oxoacyl-[acyl-carrier-protein] synthase (n-C6:0) (3OAS60): carboxyacetyl-[acyl-carrier protein] + Butyryl-ACP (n-C4:0ACP) => acyl carrier protein + CO2 + 3-Oxohexanoyl-[acyl-carrier protein] [cytoplasm]. Genes: fabB or fabF
- 3-oxoacyl-[acyl-carrier-protein] synthase (n-C8:0) (3OAS80): Hexanoyl-[acp] + carboxyacetyl-[acyl-carrier protein] => acyl carrier protein + CO2 + 3-Oxooctanoyl-[acyl-carrier protein] [cytoplasm]. Genes: fabB or fabF
- 1-tetradecanoyl-sn-glycerol 3-phosphate O-acyltransferase (n-C12:0) (AGPAT120): 1-dodecanoyl-sn-glycerol 3-phosphate + Dodecanoyl-[acyl-carrier protein] => acyl carrier protein + 1,2-didodecanoyl-sn-glycerol 3-phosphate [cytoplasm]. Genes: plsC
- 1-tetradecanoyl-sn-glycerol 3-phosphate O-acyltransferase (n-C14:0) (AGPAT140): 1-tetradecanoyl-sn-glycerol 3-phosphate + myristoyl-[acyl-carrier protein] => acyl carrier protein + dimyristoyl phosphatidic acid [cytoplasm]. Genes: plsC
- 1-tetradec-7-enoyl-sn-glycerol 3-phosphate O-acyltransferase (n-C14:1) (AGPAT141): Cis-tetradec-7-enoyl-[acyl-carrier protein] (n-C14:1) + 1-(7Z-tetradecenoyl)-sn-glycero-3-phosphate(2-) => acyl carrier protein + 1,2-ditetradec-7-enoyl-sn-glycerol 3-phosphate [cytoplasm]. Genes: plsC
- 1-hexadecanoyl-sn-glycerol 3-phosphate O-acyltransferase (n-C16:0) (AGPAT160): palmitoyl-[acyl-carrier protein] + 1-hexadecanoyl-sn-glycero-3-phosphate => acyl carrier protein + 1,2-dihexadecanoyl-sn-glycero-3-phosphate [cytoplasm]. Genes: plsC
- 1-hexadec-7-enoyl-sn-glycerol 3-phosphate O-acyltransferase (n-C16:1) (AGPAT161): Cis-hexadec-9-enoyl-[acyl-carrier protein] (n-C16:1) + 1-hexadec-9-enoyl-sn-glycerol 3-phosphate => acyl carrier protein + 1,2-dihexadec-9-enoyl-sn-glycerol 3-phosphate [cytoplasm]. Genes: plsC
- 1-octadecanoyl-sn-glycerol 3-phosphate O-acyltransferase (n-C18:0) (AGPAT180): Octadecanoyl-ACP (n-C18:0ACP) + 1-octadecanoyl-sn-glycero-3-phosphate => 3-(Phosphonooxy)-1,2-propanediyl dioctadecanoate + acyl carrier protein [cytoplasm]. Genes: plsC
- 1-octadec-7-enoyl-sn-glycerol 3-phosphate O-acyltransferase (n-C18:1) (AGPAT181): 1-(11E-octadecenoyl)-sn-glycero-3-phosphate + Cis-octadec-11-enoyl-[acyl-carrier protein] (n-C18:1) => acyl carrier protein + 1,2-dioctadec-11-enoyl-sn-glycerol 3-phosphate [cytoplasm]. Genes: plsC
- Enoyl-[acyl-carrier-protein] reductase (NADH) (n-C10:0) (EAR100x): NADH + Trans-Dec-2-enoyl-[acyl-carrier protein] => NAD(+) + Decanoyl-ACP (n-C10:0ACP) [cytoplasm]. Genes: fabI
- Enoyl-[acyl-carrier-protein] reductase (NADPH) (n-C10:0) (EAR100y): NADPH + Trans-Dec-2-enoyl-[acyl-carrier protein] => NADP(+) + Decanoyl-ACP (n-C10:0ACP) [cytoplasm]. Genes: fabI
- Enoyl-[acyl-carrier-protein] reductase (NADH) (n-C14:0) (EAR140x): NADH + Trans-Tetradec-2-enoyl-[acyl-carrier protein] => NAD(+) + myristoyl-[acyl-carrier protein] [cytoplasm]. Genes: fabI
- Enoyl-[acyl-carrier-protein] reductase (NADPH) (n-C14:0) (EAR140y): NADPH + Trans-Tetradec-2-enoyl-[acyl-carrier protein] => NADP(+) + myristoyl-[acyl-carrier protein] [cytoplasm]. Genes: fabI
- Enoyl-[acyl-carrier-protein] reductase (NADH) (n-C4:0) (EAR40x): NADH + But-2-enoyl-[acyl-carrier protein] => NAD(+) + Butyryl-ACP (n-C4:0ACP) [cytoplasm]. Genes: fabI
- Enoyl-[acyl-carrier-protein] reductase (NADPH) (n-C4:0) (EAR40y): NADPH + But-2-enoyl-[acyl-carrier protein] => NADP(+) + Butyryl-ACP (n-C4:0ACP) [cytoplasm]. Genes: fabI
- Enoyl-[acyl-carrier-protein] reductase (NADH) (n-C6:0) (EAR60x): NADH + Trans-Hex-2-enoyl-[acyl-carrier protein] => NAD(+) + Hexanoyl-[acp] [cytoplasm]. Genes: fabI
- Enoyl-[acyl-carrier-protein] reductase (NADPH) (n-C6:0) (EAR60y): NADPH + Trans-Hex-2-enoyl-[acyl-carrier protein] => NADP(+) + Hexanoyl-[acp] [cytoplasm]. Genes: fabI
- Enoyl-[acyl-carrier-protein] reductase (NADH) (n-C8:0) (EAR80x): NADH + Trans-Oct-2-enoyl-[acyl-carrier protein] => NAD(+) + Octanoyl-ACP (n-C8:0ACP) [cytoplasm]. Genes: fabI
- Enoyl-[acyl-carrier-protein] reductase (NADPH) (n-C8:0) (EAR80y): NADPH + Trans-Oct-2-enoyl-[acyl-carrier protein] => NADP(+) + Octanoyl-ACP (n-C8:0ACP) [cytoplasm]. Genes: fabI
- Endotoxin Synthesis (lauroyl transferase) (EDTXS1): alpha-Kdo-(2->4)-alpha-Kdo-(2->6)-lipid IVA (E. coli) + Dodecanoyl-[acyl-carrier protein] => acyl carrier protein + KDO(2)-lipid IV(A) with laurate [cytoplasm]. Genes: lpxL
- Endotoxin Synthesis (myristoyl transferase) (EDTXS2): myristoyl-[acyl-carrier protein] + KDO(2)-lipid IV(A) with laurate => acyl carrier protein + alpha-Kdo-(2->4)-alpha-Kdo-(2->6)-lipid A (E. coli) [cytoplasm]. Genes: lpxM
- Glycerol-3-phosphate acyltransferase (C12:0) (G3PAT120): sn-glycerol 3-phosphate + Dodecanoyl-[acyl-carrier protein] => 1-dodecanoyl-sn-glycerol 3-phosphate + acyl carrier protein [cytoplasm]. Genes: acpP and plsB
- Glycerol-3-phosphate acyltransferase (C14:0) (G3PAT140): sn-glycerol 3-phosphate + myristoyl-[acyl-carrier protein] => 1-tetradecanoyl-sn-glycerol 3-phosphate + acyl carrier protein [cytoplasm]. Genes: acpP and plsB
- Glycerol-3-phosphate acyltransferase (C14:1) (G3PAT141): sn-glycerol 3-phosphate + Cis-tetradec-7-enoyl-[acyl-carrier protein] (n-C14:1) => acyl carrier protein + 1-(7Z-tetradecenoyl)-sn-glycero-3-phosphate(2-) [cytoplasm]. Genes: acpP and plsB
- Glycerol-3-phosphate acyltransferase (C16:1) (G3PAT161): sn-glycerol 3-phosphate + Cis-hexadec-9-enoyl-[acyl-carrier protein] (n-C16:1) => acyl carrier protein + 1-hexadec-9-enoyl-sn-glycerol 3-phosphate [cytoplasm]. Genes: acpP and plsB
- Glycerol-3-phosphate acyltransferase (C18:0) (G3PAT180): sn-glycerol 3-phosphate + Octadecanoyl-ACP (n-C18:0ACP) => acyl carrier protein + 1-octadecanoyl-sn-glycero-3-phosphate [cytoplasm]. Genes: acpP and plsB
- Glycerol-3-phosphate acyltransferase (C18:1) (G3PAT181): sn-glycerol 3-phosphate + Cis-octadec-11-enoyl-[acyl-carrier protein] (n-C18:1) => 1-(11E-octadecenoyl)-sn-glycero-3-phosphate + acyl carrier protein [cytoplasm]. Genes: acpP and plsB

Group: Transferases: acyltransferases (EC 2.3)
